Siroheme biosynthesis in Ilumatobacter coccineus YM16-304

Class: Porphyrin-containing compound metabolism. Proteins placed by automatic annotation (unreviewed entries).

Sub-pathway: sirohydrochlorin from precorrin-2
Step 1 of 1: precorrin-2 dehydrogenase (EC 1.3.1.76). Genes: YM304_35060 (A0A6C7EBR2)
  precorrin-2 + NAD(+) = sirohydrochlorin + NADH + 2 H(+) [RHEA:15613]
